Pathway: Glycerolipid metabolism - Corynebacterium endometrii
KEGG pathway cee00561
Organism: Corynebacterium endometrii (Prokaryotes > Bacteria > Actinomycetota > Corynebacterium)
Derived from the reference map by orthology, which does not show that the pathway is active here.
Class: Metabolism > Lipid metabolism

Sulfoquinovosyldiacylglycerol (SQDG) biosynthesis, glucose-1P => SQDG (module M01048, partly present)
(1) D-Glucose 1-phosphate => UDP-glucose. Reaction R00289. No gene is listed for this step.
(2) UDP-glucose => UDP-6-sulfoquinovose. UDP-glucose + Sulfite <=> UDP-6-sulfoquinovose + H2O (R05775, EC 3.13.1.1). Catalysed by UDP-sulfoquinovose synthase: galE1 (CENDO_03890).
(3) UDP-6-sulfoquinovose + 1,2-Diacyl-sn-glycerol => Sulfoquinovosyldiacylglycerol. UDP-6-sulfoquinovose + 1,2-Diacyl-sn-glycerol <=> Sulfoquinovosyldiacylglycerol + UDP (R06867). Catalysed by sulfoquinovosyltransferase: mgtA2 (CENDO_03885).

Further reactions
- 1-Acyl-sn-glycerol 3-phosphate => Phosphatidate. Phosphatidate + CoA <=> 1-Acyl-sn-glycerol 3-phosphate + Acyl-CoA (R02241, EC 2.3.1.51). Catalysed by 1-acyl-sn-glycerol-3-phosphate acyltransferase: CENDO_07740.
- 1,2-Diacyl-sn-glycerol => Triacylglycerol. Triacylglycerol + CoA <=> 1,2-Diacyl-sn-glycerol + Acyl-CoA (R02251, EC 2.3.1.20). Catalysed by diacylglycerol O-acyltransferase / trehalose O-mycolyltransferase / mycolyltransferase Ag85: fbpB2 (CENDO_10600).
- sn-Glycerol 3-phosphate => Glycerol. sn-Glycerol 3-phosphate + H2O <=> Glycerol + Orthophosphate (R00841, EC 3.1.3.21). Catalysed by glycerol-1-phosphatase: yutF (CENDO_05500).
- Glycerol => sn-Glycerol 3-phosphate. ATP + Glycerol <=> ADP + sn-Glycerol 3-phosphate (R00847, EC 2.7.1.30). Catalysed by glycerol kinase: glpK (CENDO_10655).
- D-Glycerate => 2-Phospho-D-glycerate. D-Glycerate + ATP <=> 2-Phospho-D-glycerate + ADP (R08572, EC 2.7.1.165). Catalysed by glycerate 2-kinase: garK (CENDO_07335).
- Glycerol <=> D-Glyceraldehyde. Glycerol + NADP+ <=> D-Glyceraldehyde + NADPH + H+ (R01041, EC 1.1.1.2). Catalysed by alcohol dehydrogenase (NADP+): adhA (CENDO_04985).
